Taurine biosynthesis in Nycticryphes semicollaris

Class: Organosulfur biosynthesis. Proteins placed by automatic annotation (unreviewed entries).

Sub-pathway: hypotaurine from L-cysteine
Step 1 of 2: cysteine dioxygenase (EC 1.13.11.20). Genes: Cdo1 (NYCSEM_R00934, A0A7L1HTY1)
  L-cysteine + O2 = 3-sulfino-L-alanine + H(+) [RHEA:20441]
